C5-Branched dibasic acid metabolism - Brevibacillus brevis
KEGG pathway bbe00660
Organism: Brevibacillus brevis (Prokaryotes > Bacteria > Bacilli > Brevibacillus)
Genes are placed on KEGG's reference pathway by orthology. The organism may not use every step.
Class: Metabolism > Carbohydrate metabolism

[Isoleucine biosynthesis, pyruvate => 2-oxobutanoate (module M00535, partly present)]
1) Pyruvate => (R)-2-Methylmalate. Reaction R07399. No gene is listed for this step.
2) (R)-2-Methylmalate <=> 2-Methylmaleate. (R)-2-Methylmalate <=> 2-Methylmaleate + H2O (R03896, EC 4.2.1.35). Catalysed by 3-isopropylmalate/(R)-2-methylmalate dehydratase large subunit: leuC (BBR47_25330); 3-isopropylmalate/(R)-2-methylmalate dehydratase small subunit: leuD (BBR47_25320).
3) 2-Methylmaleate <=> D-erythro-3-Methylmalate. 2-Methylmaleate + H2O <=> D-erythro-3-Methylmalate (R03898, EC 4.2.1.35). Catalysed by 3-isopropylmalate/(R)-2-methylmalate dehydratase large subunit: leuC; 3-isopropylmalate/(R)-2-methylmalate dehydratase small subunit: leuD.
4) D-erythro-3-Methylmalate <=> 2-Oxobutanoate. 2-Oxobutanoate + CO2 + NADH + H+ <=> D-erythro-3-Methylmalate + NAD+ (R00994, EC 1.1.1.85). Catalysed by 3-isopropylmalate dehydrogenase: leuB (BBR47_16220).

[Further reactions]
Pyruvate => (S)-2-Acetolactate. (S)-2-Acetolactate + CO2 <=> 2 Pyruvate (R00226, EC 2.2.1.6). Catalysed by acetolactate synthase I/II/III large subunit: ilvB (BBR47_16180); acetolactate synthase I/III small subunit: ilvH (BBR47_16190).
(S)-2-Acetolactate => (R)-Acetoin. (S)-2-Acetolactate <=> (R)-Acetoin + CO2 (R02948, EC 4.1.1.5). Catalysed by acetolactate decarboxylase: aldB (BBR47_58910).
Itaconate <=> Itaconyl-CoA. ATP + Itaconate + CoA <=> ADP + Orthophosphate + Itaconyl-CoA (R02404, EC 6.2.1.5). Catalysed by succinyl-CoA synthetase alpha subunit: sucD (BBR47_34940); succinyl-CoA synthetase beta subunit: sucC (BBR47_34950).
